Regulon: Traes_2BL_B397F2CE3 targets (part 3 of 11)
Species: Triticum aestivum
Database: PlantRegMap

Genes with the motif in their promoter, continued:
TRAES3BF278100040CFD_g, Traes_2AL_6B4865739, Traes_4AS_AF7143BFC, Traes_2DS_3D954C125, TRAES3BF044000060CFD_TG, Traes_4AL_04B7D5758, Traes_4BS_37569EA13, Traes_7AS_96FE1E652, Traes_2AL_FEA2EFD73, Traes_4DL_78106604F, Traes_7DS_568F4BB84, Traes_5BL_94C5B581B, Traes_7AS_CC1A823C5, TRAES3BF018800040CFD_g, Traes_5DL_B3CD02D96, Traes_2AL_EB6A5CBCF, Traes_7BS_79EDF3A711, Traes_4BL_C69F7958D, TRAES3BF044200110CFD_g, TRAES3BF169000030CFD_g, TRAES3BF018800060CFD_g, Traes_3AL_D23DC53CB, Traes_4BL_44CCF5998, Traes_2DS_896F9F33B, Traes_2BS_023A3B1E5,
Traes_2AS_FD2772F5D, Traes_2BS_2CA9DB5DE, Traes_7DS_C288B7233, Traes_6AS_4A74E9415, TRAES3BF052700100CFD_g, Traes_4AS_3517E5EA1, Traes_2DS_90621ECF4, TRAES3BF267300030CFD_g, Traes_4AL_322D84EDE, Traes_6BS_B26FD03C8, Traes_4DL_92CA77886, Traes_2AL_50129C224, Traes_5DS_4B4856C4B, Traes_4DS_26BB723C8, Traes_2BS_0ABED462E, Traes_4AL_9B60B9843, Traes_6AL_E9693C7F1, Traes_6DL_B227CF5421, Traes_5BL_717B3FD10, TRAES3BF057900120CFD_g, Traes_2DL_A7ACC965B, Traes_6DL_B01E3A7AA, Traes_7AL_EA538BD77, Traes_6DL_2918A17AC, Traes_4AL_688F0EA17,
Traes_5BL_C233FB8CB, Traes_4DL_93102E03D, Traes_5DS_F94399FC2, Traes_4BL_7441A85D3, Traes_4BL_5910480FE, Traes_1DS_5A811304F, TRAES3BF039600100CFD_g, Traes_4BL_3A76BB997, Traes_5BL_35CA32B69, Traes_2BL_984787AC0, TRAES3BF037200010CFD_g, Traes_4DL_C391B3DBF, Traes_1AL_59BADC478, TRAES3BF064800040CFD_g, Traes_2BS_C171FE28A, TRAES3BF092500080CFD_g, Traes_7AS_DE398E5BF, Traes_6AS_07C7F2F42, Traes_4BL_FE7B7F557, Traes_1AS_16E3839BC, TRAES3BF030400050CFD_g, Traes_6AL_AA4DC0068, Traes_7AS_C6D54DA2D, Traes_2DS_8E19439CF, TRAES3BF042800050CFD_g,
Traes_2DL_615C1AD51, Traes_6AS_648C9F64F, Traes_4DS_CE6D217A1, TRAES3BF090100010CFD_g, Traes_1BL_288E09DFA, Traes_6DL_EAF038D23, TRAES3BF075600050CFD_g, Traes_7AL_093A793A0, Traes_1DS_94E98D797, Traes_2BS_CF8B74553, Traes_4BL_7932496B3, TRAES3BF089800040CFD_g, Traes_2BS_2349FA0BB, Traes_7DL_303249AE4, Traes_2BL_14AB47DA7, TRAES3BF018300010CFD_g, Traes_2BL_78014DF6E, Traes_2AL_C96C9A8B1, Traes_4BL_1368C9146, Traes_3B_3C2EB8984, Traes_2DL_56FEFCCC8, Traes_3B_B03DDA24B, Traes_4BL_46AF42528, TRAES3BF078800010CFD_g, Traes_1AL_B8A3FE7E8,
Traes_5BL_BBF43A8C4, TRAES3BF056800110CFD_g, Traes_1BL_9CB60E0FE, Traes_1AS_B1DE9E844, Traes_6AL_C613D0D04, Traes_5DL_CDF98F11F1, Traes_7AL_A61EECF0E, TRAES3BF024700100CFD_g, Traes_3AL_C6FD80045, Traes_5BL_4BE9A81DA, Traes_5BL_F0528FEF9, Traes_2AL_B729489CB, Traes_4BL_274ADF557, Traes_2DL_3B0C839E5, Traes_3DS_8E2352BC11, Traes_7BL_ED67FAE97, Traes_2AL_D775EE834, Traes_3AL_D3D600952, Traes_7AL_29CA73682, TRAES3BF041400040CFD_g, Traes_3B_1943DBE89, Traes_5BL_39C32E6B5, Traes_5BL_DD710433A, Traes_4BS_F6EE1E42D, Traes_4AL_CFA8649DA,
Traes_4DL_A266BC7CA, Traes_6DS_69B3DEB0F, Traes_4AL_9D2A14522, Traes_4BS_32FB321AE, Traes_6AL_5E348F7AB, TRAES3BF035800010CFD_g, TRAES3BF060400030CFD_g, Traes_3AS_5D3F28C58, Traes_5DL_BA9E03030, Traes_2BL_F79009979, TRAES3BF025200040CFD_g, Traes_4BL_54D7F5BEB, TRAES3BF082800150CFD_g, Traes_3B_C84E7D9A4, Traes_7DL_1AD9A3E8D, Traes_7BS_5ECCA936B, Traes_3B_AACA397F7, TRAES3BF274400040CFD_g, Traes_4AL_DA4353501, Traes_4DL_5CA017A98, Traes_5AL_55A4661F4, EPlTAEG00000005076, Traes_5DS_F7BDEFF2D, Traes_5BL_D8830A0DF, TRAES3BF090400090CFD_g,
Traes_2BL_809338986, Traes_2BS_CE129FE6C, Traes_6DL_9005A6EE5, Traes_1BL_D2AEF1364, Traes_5BL_9EB8DE389, Traes_2DS_7E6DBE401, Traes_2DS_D7799B2CD, TRAES3BF028000050CFD_g, Traes_2BS_3897EB2E4, Traes_1BL_79727CFEF, TRAES3BF002700090CFD_g, Traes_2DL_97C84F6D5, Traes_7AL_022BCD953, Traes_1DS_F4D0820FC, Traes_5DL_BBD507BB8, Traes_6AL_93AC615D8, Traes_5AL_0C355820C, Traes_7BS_3ADBFF16E, Traes_6AS_79F1082E8, Traes_1DS_7B393D6CC, Traes_4AL_E0E01F494, Traes_1AS_34DBDBA7D, Traes_4AL_1DD720D50, Traes_7AS_1885A6755, Traes_2DS_5913D3C50,
TRAES3BF050800360CFD_g, TRAES3BF110900030CFD_g, Traes_6AL_66FEF95B9, TRAES3BF035700050CFD_g, TRAES3BF016700110CFD_g, Traes_2BL_B8CB8AE82, Traes_7BL_C6E6BE7FC, Traes_5DL_D55A92426, Traes_7DS_D97AFB35E, TRAES3BF008100010CFD_g, Traes_2AL_726B85AD3, Traes_2DL_2A7F4D87B1, Traes_5BL_CBFAD4B59, Traes_5DL_BA3003BC6, TRAES3BF101100180CFD_g, Traes_5BS_3F4BB1BB4, Traes_2DL_14C8A084C, Traes_5DL_CAF863FF3, TRAES3BF091200060CFD_g, Traes_7DL_7C8896E04, TRAES3BF069600220CFD_g, EPlTAEG00000003596, Traes_7DL_FCA4D310B, Traes_7AL_B0F40B5F8, Traes_1AS_93074CFEA,
Traes_4DL_3CF0F1D10, Traes_3B_990298FF5, Traes_6BS_786506F3D, Traes_5BS_632C617F3, Traes_4AL_D261C146C, Traes_6AL_41117B11A, Traes_4AL_DA2E8C68F, Traes_1BS_2926A9FC6, Traes_4BS_1D85ABB56, Traes_2BL_D922A21EF1, Traes_6AL_AA1F91A44, Traes_1DS_0A028B01A, Traes_7DS_79E9F82AA, Traes_5DL_375E2A53E, TRAES3BF109700010CFD_g, TRAES3BF130100050CFD_g, TRAES3BF008300070CFD_g, TRAES3BF024700320CFD_g, Traes_6DS_883C011AD, Traes_2AL_C2F94CD5F, Traes_2BL_38F4078EC, Traes_2DS_BD1D507B5, Traes_5DL_8BF3B41EC, Traes_2AS_B834BD325, Traes_5BL_47218A29C,
Traes_5BL_7A80FE487, Traes_1DL_626FA08463, TRAES3BF276900020CFD_g, TRAES3BF039600010CFD_g, Traes_7AS_E9B2BDDE7, TRAES3BF008500020CFD_g, Traes_5AL_8F3862D43, Traes_1DS_293CE0027, Traes_4DS_03983ABEE, TRAES3BF024100010CFD_g, Traes_7DS_8073D5F81, Traes_1AS_386CFD490, Traes_6DS_0077155BE, Traes_7AL_979B94E75, Traes_4AL_B39B880C31, Traes_4AS_D080DDBAA, Traes_4AL_CBF1CEA31, Traes_5DL_AFE0A4571, TRAES3BF090100080CFD_g, Traes_4BS_C5754B642, EPlTAEG00000009758, TRAES3BF069300030CFD_g, Traes_5BS_19010BBF8, Traes_5BL_C02570726, Traes_6AL_5B8A6733E,
Traes_2BL_ADCABCA16, TRAES3BF151600010CFD_g, Traes_2AL_CD7087A98, Traes_1AL_8A88BD4BC, Traes_4DS_71B447B86, Traes_2DS_9DA0399BC, TRAES3BF265800060CFD_g, Traes_7BL_09EF4ECA2, TRAES3BF084900070CFD_g, Traes_1BL_A3F7D21E1, Traes_2AL_424A330E5, Traes_2BS_13A816248, Traes_1AS_22D30F759, TRAES3BF052200030CFD_g, Traes_2DL_6EA103A58, Traes_5BL_B25C017A2, Traes_5BL_0CF5FF44D, Traes_1DS_554642588, Traes_7AS_8E7623358, Traes_7BL_EDCE4E5D3, TRAES3BF029700010CFD_g, EPlTAEG00000001903, TRAES3BF276900010CFD_g, Traes_1AL_9C46DE741, Traes_7BL_C9096FBE3,
Traes_6DL_743B2910D, Traes_2DL_B942EFCCA, Traes_2DS_F42A30504, Traes_5AL_4086A3AD9, Traes_7DL_37691A994, Traes_1AS_621C9CE9F, Traes_2DL_D523361C9, TRAES3BF026500090CFD_g, Traes_4DS_07F394006, Traes_4AS_6875248F8, TRAES3BF274200040CFD_g, Traes_2DL_027511B9F, TRAES3BF065100010CFD_g, Traes_4AS_6C236D93D, EPlTAEG00000005015, TRAES3BF060600170CFD_g, Traes_1BL_D73DA0D19, TRAES3BF074900030CFD_g, Traes_4AS_FC5C0BA81, Traes_4AL_9E07A9119, Traes_1BS_CE06AFBE0, Traes_2BL_5C0F0CB0C, TRAES3BF052600010CFD_g, Traes_5BL_CEF9391B8, Traes_4BS_C81FF7679,
Traes_4DS_A95A65B6B, Traes_2DL_E459548B51, Traes_6AL_F80E569D0, EPlTAEG00000006906, TRAES3BF066200010CFD_g, Traes_2AL_2E0E5D433, Traes_2BS_C33C0586A, Traes_3AS_C26B508C4, Traes_3DL_5454951D2, TRAES3BF069100020CFD_g, Traes_5BL_C1D6B6B74, Traes_7DL_133ACC890, Traes_1AL_2EBF6E6C5, TRAES3BF152900010CFD_g, Traes_4DL_E8931FEBE, Traes_4BS_15214E5A9, Traes_2BS_C8843DDB4, Traes_3DL_255BB61D3, Traes_2BS_C270C0C9F, TRAES3BF117100130CFD_g, TRAES3BF018400020CFD_g, Traes_6DL_43CF48E38, Traes_4AS_A4405219A, Traes_5AL_57AC18504, Traes_2BS_999491428,
Traes_3AL_A5B41D1FC, Traes_1AL_D06B0BF4E, TRAES3BF041100030CFD_g, Traes_1AL_463FEC0FC, Traes_5BL_CA658EEEF, Traes_1BS_B1C349535, Traes_1BS_996FEA483, Traes_7AS_4DF6B448E, TRAES3BF080100080CFD_g, TRAES3BF128500120CFD_g, Traes_1BL_6F07564F1, Traes_2AS_C9BB3ABA4, TRAES3BF002300090CFD_g, Traes_2AL_FE1C7ECBA1, Traes_7AS_3A59419F1, Traes_6AS_8D2111A83, Traes_2DL_A9E675A4F, TRAES3BF014100010CFD_g, Traes_3AS_660E14421, Traes_4AS_3E6A230A6, Traes_1DL_9A3AF9AFD, TRAES3BF085800080CFD_g, Traes_5DS_3D76A4542, TRAES3BF071300020CFD_TG, Traes_5BS_2C00B0492,
Traes_2BL_AE397F2E6, EPlTAEG00000008622, Traes_2BL_13D8A54E4, Traes_3B_3D38700A3, Traes_5AL_70C442FE1, Traes_1BL_3CADBB1AE, Traes_6DS_B25465C97, Traes_1BS_0FB6F2DA6, Traes_1BS_467F4B4C8, TRAES3BF060200160CFD_g, Traes_2BS_26A877813, Traes_2BS_3649EFEBE, Traes_5DL_F6CDA1585, EPlTAEG00000008116, Traes_7AS_7A86E71DC, TRAES3BF178900010CFD_g, Traes_2DS_A5B4C6016, Traes_2AL_137D54F9D, Traes_2AL_46ECC46FC, TRAES3BF039800020CFD_g, Traes_1DL_67218D80C, Traes_6AS_AF2053B40, Traes_2AL_4B50F426C, Traes_5BL_3BBEA081F, Traes_4AL_F5F1DD3F0,
Traes_4AL_4FC95187D, Traes_5BL_E38EF34AC, Traes_6DS_1188E0036, Traes_1AL_FAF728A35, Traes_2DS_F587C0ACF, TRAES3BF061700030CFD_g, Traes_2BS_97CACE855, Traes_5BL_0A654A16E, Traes_1AS_E56988F6D, Traes_2DS_5CE0A969D, Traes_5BL_796951F84, TRAES3BF035000130CFD_g, Traes_2AS_7C18F8EF6, Traes_4DS_8C51F91E4, Traes_6DS_F0FC6A475, Traes_4BL_CDF98F11F, Traes_7AL_72041F879, Traes_5BL_105744652, Traes_4DL_F13AD3A4B, Traes_4AL_7EFEEF7C9, Traes_5BL_282EED725, TRAES3BF066200030CFD_g, Traes_2BL_03D157FCD, Traes_7DS_2B9026548, Traes_4AL_E73A37E81,
Traes_3AL_DDD7627D7, Traes_6BL_0C9447CF5, TRAES3BF036800010CFD_g, Traes_6BL_DBB55C8E1, Traes_7BL_83E236266, Traes_7DS_1ED1F2D18, Traes_6DS_D6AD8C3ED, Traes_4BS_F33D018DA, Traes_2AL_BAF3CDCBB, Traes_1BL_7E575BD44, Traes_2BL_F75DA7E59, Traes_4DS_D4CDC5EC3, Traes_4DL_B6B4CF6E0, TRAES3BF077500030CFD_g, Traes_1AS_4083328301, Traes_2BL_52A703ADE, Traes_3AL_F5467F3AE, Traes_4AL_AAEC3B435, Traes_4AL_B26F62EEB, Traes_4AS_288A1FAE8, TRAES3BF097900010CFD_g, Traes_4AL_A8F6DFDF9, Traes_2DL_2704A35AE1, Traes_5DS_415E59D0D, Traes_6AS_E80338A8E,
Traes_1BL_352EF1054, Traes_3DL_CDBB45EBA, Traes_7AS_3B66B513A, Traes_4BL_85FA0FC2C, Traes_4DL_599F12E56, Traes_1AS_F0BFF6DE7, TRAES3BF014700020CFD_g, Traes_2DL_0F4374B82, Traes_1DL_778E550FF, Traes_5DS_12012F348, Traes_6AL_E9AB516C0, Traes_2DS_E787AA7EF, Traes_7DL_42A948988, Traes_4AL_F853C8660, TRAES3BF020300070CFD_g, Traes_5DL_4C2E23565, Traes_2BS_7F2C6E45A, Traes_6DL_E4826359D, Traes_4DS_75ADC8B4C, Traes_3AS_2091C5215, Traes_6DL_D12A6B069, Traes_3AL_DD22B2AAC, TRAES3BF159700020CFD_g, TRAES3BF027700240CFD_g, Traes_4AL_861E8DBD8,
Traes_1BL_4EC167332, Traes_2BS_8FA75AFCF, Traes_7DS_878E5175A, Traes_2BS_CDE410A7D, Traes_7DL_ECF3548C6, Traes_1BS_351490964, Traes_2BL_574A68D2E, Traes_6BL_A8EEE4C03, Traes_6DL_00C849B2A, Traes_4DS_1724ED9FB, Traes_4AL_AC4724319, Traes_4DL_76D2C74E7, Traes_4BL_A45693D2E, Traes_7DS_AA90D4B38, Traes_5AL_A5B41D1FC, Traes_4DS_FFB8953E7, Traes_6DS_18E7954D6, Traes_4BS_A64DC0FAD, Traes_4AL_045792989, TRAES3BF171300010CFD_g, Traes_6DS_D37F9D4C7, TRAES3BF028700060CFD_g, Traes_5AS_D516C8F17, Traes_6BL_2103D4D26, Traes_5BL_91F474465,
TRAES3BF060400140CFD_g, Traes_6BS_CC20739DE, Traes_7BS_DFF8DE5F9, Traes_7AL_994EA104D, Traes_2BS_CDF98F11F1, Traes_6AS_1AD0AADC0, Traes_7DL_25D73C4EE, TRAES3BF091600070CFD_g, Traes_5BL_E71D06865, Traes_2BL_33F40653B, Traes_1AL_CCDAC9481, Traes_5BL_B3E9CF9DC, Traes_4AL_58194AF33, Traes_5AS_8756ECB5A, TRAES3BF029300030CFD_g, TRAES3BF102200050CFD_g, Traes_5BS_855C0C5F3, TRAES3BF092000030CFD_g, Traes_5DS_DC288894C, Traes_7AS_8257B2226, Traes_2AL_736B91CC6, Traes_2AL_7683BD638, Traes_7DL_7CAF8712F, Traes_4BL_F7ADB6D0E, TRAES3BF054400160CFD_g,
Traes_2BS_EFC9C7B41, Traes_5BL_292516643, TRAES3BF032000020CFD_g, Traes_4BS_9928BD91A, TRAES3BF091100250CFD_g, TRAES3BF173900030CFD_g, TRAES3BF071300110CFD_g, Traes_7DL_2826B2A7E, Traes_2BL_311F780CC, TRAES3BF154100010CFD_g, Traes_4AS_CB1F29F48, TRAES3BF182200020CFD_g, Traes_5BL_B1F704307, TRAES3BF060700070CFD_g, Traes_4AS_1E6024CAD, Traes_4BS_0E164F5D8, Traes_7DL_6EA109B8C, Traes_1AL_7EA7390C0, EPlTAEG00000001696, Traes_2AL_0A0101B75, EPlTAEG00000003882, Traes_6AS_DB8D160AC, Traes_6BL_AAC3F04F4, Traes_2BL_ECAD1215B, Traes_6AS_E3641A97B,
Traes_5BL_91AB4844C, Traes_2BL_D441EBFA4, Traes_1AL_BEB451473, TRAES3BF061400040CFD_g, Traes_5DS_00D65E8ED, Traes_4AL_E9B514010, Traes_2AL_104945FD6, Traes_7DL_8DD408E17, Traes_6AL_DCA52F772, Traes_2DS_F7E4BC8A7, Traes_2DL_25657E602, Traes_6BS_124AE243B, Traes_1AL_FB8604997, Traes_7DL_2AB5085D41, Traes_6BS_C730D1DDD1, Traes_4DS_D2FB2C31D, TRAES3BF273300030CFD_g, Traes_4DS_B329DED6D, Traes_6AL_505829E1C, Traes_4BL_3DAE76EA5, Traes_5BL_3B2B6C933, Traes_4AL_20224E98A, Traes_6DL_31D678054, Traes_1BL_FECB07010, Traes_5DL_95E144096,
TRAES3BF012200010CFD_g, Traes_6BL_4B189C2D11, Traes_2AS_A0DB10548, TRAES3BF036800090CFD_g, Traes_5BL_55BED3C69, Traes_5DL_54A3FEA59, Traes_5DL_C70900421, Traes_2AL_7EABAC855, Traes_5AL_2E0C115B3, Traes_4AL_0A3118E38, Traes_5DS_2B00024EF, EPlTAEG00000008007, Traes_5DL_227F37A1B, Traes_1BS_D3D1FE812, Traes_7AS_094A9967C, TRAES3BF009800010CFD_g, Traes_5DL_F358F3654, Traes_4DL_F43569B45, Traes_2AL_AF1E099E11, Traes_6AL_14CC00300, TRAES3BF064800140CFD_g, Traes_6AS_33F61B348, TRAES3BF145200010CFD_g, Traes_7DL_6DAC225CF, Traes_1AS_2DC7C06F6,
Traes_7DL_B9EF4FCAD, Traes_7DS_3B08482C9, Traes_5BS_6CEFA0201, Traes_1AL_D0514B2B2, Traes_3AS_85C8DF57C, TRAES3BF113400120CFD_g, Traes_1AS_80C94091F, Traes_5DL_F5BBB3008, Traes_3AS_ACF016AD4, Traes_2BL_433D3147C, TRAES3BF114800020CFD_g, Traes_2DS_9524A585A, Traes_4AS_4C25DF6F4, Traes_7AS_E0CFEBBBE, Traes_5BL_314DB6C5F, Traes_2DL_7DCAF9BE9, TRAES3BF082900010CFD_g, Traes_4DS_7A0931693, Traes_5BL_B18888794, Traes_4AL_783D5A8DE, Traes_4AS_ED397786C, Traes_4DL_7A52806A9, Traes_4BL_E4F29BBBC, Traes_2BL_94872CC98, Traes_6AL_14C1A0B4D,
Traes_2BL_7041808D3, Traes_4BL_32F50466D, Traes_7BL_88BAA38C6, Traes_5DL_7C3221AD9, Traes_4DL_6D841BCF3, TRAES3BF184200010CFD_g, Traes_1AL_B1670498C, Traes_4DS_7610E7772, Traes_1DL_71BB2A0FC, Traes_7DS_2DD0E8C3D, Traes_6DS_71FC68F86, Traes_1DS_39BC6206A, Traes_2BS_8A40B568C, TRAES3BF103100020CFD_g, Traes_5BL_AFDA80E42, Traes_2DL_5610BA574, TRAES3BF052700200CFD_g, Traes_6AS_77980EC8C, Traes_5DL_0101CDD68, TRAES3BF227800010CFD_g, Traes_6AL_429F63CD2, TRAES3BF113300110CFD_g, Traes_2BS_11D03D996, Traes_5BL_ADF77F4EC, Traes_1DL_E425CE2A3,
Traes_7DL_9C6AE3E5E, Traes_4AL_00E0A8E92, Traes_4BS_3DB087DC8, TRAES3BF046400040CFD_g, Traes_5BL_C658A2FE7, Traes_2BL_0EFC246E7, Traes_1AS_0032E498D, TRAES3BF091700010CFD_g, TRAES3BF003800080CFD_g, Traes_2BL_1134DDCF1, Traes_5BL_70975BD62, EPlTAEG00000002562, TRAES3BF008800020CFD_g, Traes_2AS_92B1A5E02, Traes_4AL_4DD2D3F7B, Traes_2AL_ABC8C53D9, Traes_7BL_1ABD4C835, Traes_4AS_FA7E65184, Traes_5BL_6C2CEA32D, Traes_4BL_4196F5469, Traes_2BL_989D24A40, Traes_7AL_A00A370A4, Traes_1AL_8A49EE8A3, TRAES3BF079700060CFD_g, Traes_2AL_639D9B804,
Traes_4AL_F26BE3ED7, Traes_2DL_A381337F4, Traes_3DS_CF5AA1973, Traes_4BL_12E89CEF4, Traes_5DL_E09100E9D, TRAES3BF030900020CFD_g, Traes_4BL_D4065CF2F, TRAES3BF010200070CFD_g, Traes_4AS_710B39988, Traes_4DL_C12D27BA2, TRAES3BF268900110CFD_g, Traes_1BS_0EEDCDBE1, TRAES3BF184200030CFD_g, Traes_1AL_6F271A0E5, Traes_2DS_995B0FEBB, TRAES3BF044200160CFD_g, Traes_5BL_E942C6ACB, Traes_1AL_6FAE29AD8, Traes_5DL_E4168273F, TRAES3BF138600010CFD_g, Traes_2AL_21B3DBBDC, Traes_2BL_4C9714DB7, Traes_1AL_12C7665B7, Traes_4BS_7A7699CF1, TRAES3BF075300020CFD_g,
Traes_4AS_6C1B9424E, Traes_6AL_697008F53, Traes_4DL_F5568302B, Traes_2DL_03C813801, Traes_1BL_53B900DFA, Traes_4DS_9CA298BD2, Traes_7BL_0E8D2DEC6, Traes_2DL_C9ADFB768, Traes_6AL_9048CDB12, TRAES3BF058900030CFD_g, TRAES3BF033900020CFD_g, Traes_5BL_2EA3D0B35, TRAES3BF044200210CFD_g, Traes_3AS_6AE044B67, Traes_2AL_1A343C510, TRAES3BF086800010CFD_g, Traes_5BL_29E0CF833, Traes_2AL_1FFCD8157, Traes_1BS_BB865E27A, Traes_3DL_F7DDDFC5D, Traes_5DL_BA6A0FC20, Traes_4AL_D7CEEBE8C, Traes_1AS_A08563EFB, Traes_7DL_44CDA0D0B, Traes_1BL_DD15E88D2,
Traes_4AS_1D24D36C4, Traes_6AS_32423383C, TRAES3BF016100020CFD_g, TRAES3BF093600220CFD_g, Traes_5BS_713978384, Traes_6AL_CD93AD097, Traes_4BL_A5672448D, Traes_6DL_EAE50C5DD, Traes_2AS_A9F768C2B, Traes_1BL_FE7317276, Traes_5BL_8CB7AC704, Traes_1AL_105744652, Traes_4AS_4995E7289, Traes_2DS_D5428D609, Traes_4DL_DB1E1ED55, Traes_7DL_56937694B, Traes_4DL_32718AB6C1, Traes_5DS_37297972C, TRAES3BF171300030CFD_g, Traes_2DS_FE62DB7F5, Traes_1BS_DCB303177, Traes_6AL_DB580C326, Traes_4AS_36F749D7B, TRAES3BF079700070CFD_g, TRAES3BF048200010CFD_TG,
Traes_5BL_EC6277E0E, TRAES3BF101100100CFD_g, Traes_6AS_39A670AE6, Traes_6AL_2DEF18FEB, Traes_5BS_26A43A8A0, Traes_5BL_F83C809F0, Traes_7AS_19B961515, Traes_5BS_BA0400E10, EPlTAEG00000003418, Traes_5DL_C201E3A0E1, TRAES3BF076300080CFD_g, Traes_5DL_BFBF8064F, Traes_1AL_BF8F944292, EPlTAEG00000009163, TRAES3BF075100040CFD_g, TRAES3BF033000070CFD_g, Traes_2BS_580BA5EE4, TRAES3BF006400010CFD_g, Traes_4AL_1746858CF, TRAES3BF270500090CFD_g, Traes_1AS_2889F3614, Traes_1DS_3D2619C10, Traes_4BL_6DEEE98ED, Traes_7DS_18AAE7AA4, Traes_5DL_7D3922FD1,
Traes_4BL_B25B3CE48, Traes_1DS_1BE7230F5, Traes_2DS_86168511B, Traes_5DL_E403FD8FC, Traes_4AS_B4E9D81C4, Traes_1AS_901DE7BD0, Traes_5BL_A4DF3C30D, Traes_6DS_130295817, Traes_6DL_85BE54005, Traes_2BS_434563027, TRAES3BF021600200CFD_g, Traes_7DL_CBE8AE308, Traes_7DL_A09E2790F, Traes_7DL_385BBE1CF, Traes_5BS_CE5746B51, TRAES3BF097800010CFD_g, Traes_4AS_CF611C732, Traes_5DL_3C9AAAE2D, Traes_3AL_C49C38126, EPlTAEG00000006960, Traes_3AS_132C76C68, Traes_1AS_FFFD93343, Traes_6AL_9354B9BF5, Traes_6DL_12B18A2F0, Traes_7DS_E98DB84F1,
Traes_6DS_324A6471E, Traes_2AL_5820832EF, Traes_2DL_7D96B3CBF, Traes_2AL_421E9BA7A, Traes_2DS_F24B59683, Traes_5BL_051E1F5B0, Traes_2BL_A06E8F248, Traes_4DL_CE933F9A6, Traes_5DL_6003530B1, TRAES3BF080500050CFD_g, TRAES3BF066000080CFD_g, Traes_6DS_09DDF826F, Traes_4DL_DE6DC06EB, Traes_4AS_B1E660CB61, Traes_4BL_02A0E48EF, Traes_5DL_E384942A61, Traes_6AL_A5B41D1FC, Traes_2AL_8123ADD82, Traes_1BS_6B1296240, Traes_5DL_FF663029A, Traes_3AS_ADCD99D28, Traes_4AS_AB1EE500C, TRAES3BF066000050CFD_g, Traes_2BS_E2D8C5700, Traes_7AS_037120867,
Traes_1BL_F0910CE9A, Traes_4BS_0307B74B2, Traes_5BL_612C62DE9, Traes_2BS_762E60A0B, Traes_2AL_CC6133527, Traes_5BL_416FC1C4B, Traes_6AL_1C2856D4F, Traes_4AS_E762593AD1, Traes_6BL_BB8BB1288, Traes_1BL_A00341CE6, Traes_5DL_9BB922187, Traes_6DS_436016F7E, Traes_2DS_A94522E7C, Traes_3DS_FD284C851, Traes_6DL_134445958, Traes_2DS_2A566C003, TRAES3BF033800040CFD_g, Traes_7AL_787769413, Traes_6AL_38D4CA514, Traes_2BS_01B85B617, Traes_5BL_4404AA78D, Traes_6AS_35FD7236D, Traes_4AL_A674B5C05, Traes_2DL_AFC3215D6, Traes_2BL_4DE8A07B7,
Traes_2AL_97B92416F, Traes_1DL_49C4E170C1, Traes_1DS_EBA34AFC4, Traes_6DL_BCE522BB4, Traes_7AL_76159C6DA, Traes_5DL_CF2339BD4, Traes_4BS_72649D6C3, Traes_5BL_CE86730FB, Traes_2BL_F043C0EE4, TRAES3BF086500120CFD_g, Traes_2DL_A8E727D85, Traes_6DL_8F09F62F7, EPlTAEG00000002085, Traes_4AL_1C63E8B90, Traes_2AL_748546422, Traes_6BL_30B66B691, Traes_4DS_F7ED3C19B, Traes_5BL_00AE8C934, Traes_2AL_B6F5BDC79, Traes_2BL_C9F83BF85, Traes_1BL_D02A6084B, Traes_7DL_2C743ED5E, Traes_6AL_59DB0218A, Traes_1AL_ABEA95ABE, Traes_5BL_EDB3E6AD6,
Traes_2AS_3284AE6D6, Traes_5DL_7643B2ADB, Traes_3AS_96A85365B, TRAES3BF268000080CFD_g, TRAES3BF155700030CFD_g, Traes_4DS_9A8B38AA4, Traes_6DL_F9179CEF0, Traes_7AL_7BD10B6C7, Traes_5AL_7A671F8F3, Traes_5BL_3E00679E6, Traes_5BS_C2ECA1414, Traes_5BL_06A4E0B2C, Traes_5BL_B26F674CF, Traes_2BL_FD8F6184B, Traes_2AL_738E44140, Traes_4AL_81A97AFD2, Traes_1AS_DDCFD17E5, Traes_2DL_0D8A3DD95, Traes_1AS_FDC3AF8A2, Traes_6AL_5537AC81D, TRAES3BF039300230CFD_g, Traes_1BL_30664DC1B, Traes_4AL_8224C29A9, Traes_1DL_3B48C20AC, Traes_2AL_2D31C0347,
Traes_2BL_FC8887901, Traes_5DL_37643CD71, Traes_1AS_E5BE5123B, Traes_2BL_8F164996C, Traes_4DL_7BD3165FB, Traes_6AS_4976A9260, Traes_4DS_3950B5F09, Traes_4BS_A6580A2A2, Traes_6DS_DB325C573, TRAES3BF003800040CFD_g, Traes_2AL_CB84F42D2, Traes_4AS_7FAF13F3B, TRAES3BF065700010CFD_g, Traes_2DL_59719A939, TRAES3BF279900040CFD_g, Traes_2BS_C847B9ECE, Traes_4BL_78DD63002, Traes_6DS_2593088B3, EPlTAEG00000002535, Traes_2AL_9BA1F015F, Traes_1DL_64C602F89, Traes_6BS_4B40F6372, TRAES3BF060400100CFD_g, Traes_7DS_BC006CAB4, TRAES3BF034800050CFD_g,
EPlTAEG00000003783, Traes_4AS_C4001163C, Traes_7BS_43CE34E1E, Traes_2BL_9B5B143CC, TRAES3BF064800090CFD_g, Traes_2AL_993ED6D63, Traes_5BL_8E054674B, Traes_1BL_A960583FA, TRAES3BF024100110CFD_g, Traes_4DS_D5CE8A444, Traes_1AL_668C0A611, Traes_6BS_D07E7C577, Traes_6AL_6C04F90EB, Traes_4AL_D754DC960, Traes_4BS_99FE51365, Traes_4BS_081F0E7CA, Traes_4BS_43A032806, Traes_2DS_32D9480D5, TRAES3BF008800080CFD_g, Traes_1BL_D6E1CD173, TRAES3BF117500080CFD_g, Traes_7DL_62F01AA40, Traes_4AS_4517F1EE9, Traes_4DL_BC0D2E417, TRAES3BF169000120CFD_g,
Traes_5DL_3047074E8, TRAES3BF182500010CFD_g, Traes_7DS_EAD4D9C44, Traes_4DL_9AA965B92, Traes_5DS_CA7EFFF42, Traes_4DL_8DB985308, Traes_4BS_A971C000D, Traes_1AL_F29F208DC, Traes_7BS_B149AA17C, Traes_1BL_07C296E67, Traes_7DL_9869EC198, Traes_1DL_F651DD820, Traes_1BS_902194375, Traes_4DS_0856C9F23, Traes_6BL_67725F06B, Traes_5DL_17E38786F, Traes_7DL_CDB96268D, Traes_7DL_71B96D45E, TRAES3BF016700010CFD_g, Traes_4BL_D5F98BD71, Traes_7BL_598A67056, Traes_6DL_D47B05368, Traes_2DS_87CA4E8C1, Traes_6DL_81BBECB25, Traes_4AL_9741E1263,
Traes_2DS_A57A221DE, Traes_5BL_1C0BF7952, Traes_2AS_A5B41D1FC, EPlTAEG00000002408, Traes_6DS_7C389C178, Traes_2BL_7B501C41D1, Traes_2BS_92A0A645C, Traes_4AS_CDDB1CE8E, Traes_7DL_84AA2A336, Traes_5BS_A5DF610DD, Traes_1DL_D2CB6B44F, Traes_2AS_45C985CAC, Traes_6AS_22B81927D, Traes_2AL_09A85C194, Traes_5DS_2A4B9DE9C, Traes_7DL_015FBEE0C, TRAES3BF091100240CFD_g, Traes_4AL_78E86F065, Traes_1BL_D8276D3DB, Traes_7DL_3CA55A18E, Traes_2BL_01E634BC4, TRAES3BF082200010CFD_g, Traes_3AS_C77080617, Traes_7DL_939815ECB, Traes_1BL_9CB309216,
Traes_2DS_044B234F6, Traes_2AL_F9C42C03F, Traes_4DS_FE97492F2, Traes_7AS_300D88FD5, Traes_5DL_AB1CA60FD, Traes_5DL_090EC5EF4, TRAES3BF116200170CFD_g, Traes_6AL_9B7298275, Traes_2AL_EF05D6EF1, Traes_7AS_E79D4E79C, Traes_1AL_BF8F94429, Traes_4BL_C2B1D30BD, Traes_2DS_5A8D0F48E, Traes_4AL_D288B9954, TRAES3BF001900060CFD_g, Traes_2AL_18913037F, Traes_7DL_4CF94CD8F, Traes_7DL_274501051, Traes_2DL_A25E4387B, TRAES3BF279900060CFD_g, Traes_7BL_096916DC5, Traes_2DL_1AE2A05E8, Traes_5BL_6E6C5DFB3, TRAES3BF089000010CFD_g, Traes_5BL_4FED4BFA9,
Traes_2BL_971EF25B5, Traes_1DS_B29100811, Traes_7DL_ACACA513D, Traes_4DS_85B3C71CD, Traes_7AL_B6B3EFAC6, Traes_4BS_7B0B44BCE, Traes_2BL_0BEBD0D74, Traes_4BL_FB935AD6C, Traes_7DS_B57694259, Traes_4AL_316A6A39E, Traes_5BS_9B355628D, Traes_5BL_A3D471A6F2, Traes_4BL_38FBC4467, Traes_5BL_CDC2BDD47, Traes_6DS_8A0136580, Traes_5BL_077D7FCAA, Traes_1DS_B5F884A16, Traes_6AS_B24138E62, Traes_2BL_4517FA500, Traes_1AL_B4A02C47D, Traes_1AL_B1D1B1328, Traes_2BL_859E9B1DA, Traes_2AL_36E393772, Traes_6AL_54C680E88, Traes_1DS_18FA01D4E,
Traes_2AL_66E4C5E54, Traes_2BL_7CE6C21A3, Traes_6BL_7462E6F9B, TRAES3BF112100010CFD_g, Traes_1BS_325953D21, Traes_7BL_66B8BCA40, Traes_2BL_FFF96039E, Traes_4DL_8AF70D07B, Traes_1AL_C7C412713, Traes_4AL_B39B880C3, TRAES3BF091400350CFD_g, Traes_1DL_AF382E25F, Traes_2BS_6F4653ADE, Traes_1AL_76A6BB613, Traes_4BL_54FCE9100, TRAES3BF033900100CFD_g, Traes_6DS_78871A7EA, Traes_3DL_9830E4264, Traes_1DS_08CFF7DB4, TRAES3BF280300030CFD_g, TRAES3BF053500100CFD_g, Traes_7DL_95E6AD721, Traes_6DL_FF4C8C4AB, Traes_1AS_A25EED9EA, Traes_6AS_D6B667559,
Traes_7AS_0FF4F6BCF, Traes_4BS_9EF72B0BA, Traes_7AS_3AB25BFAB, Traes_2AS_8E650B00A, Traes_6BS_24A6FE302, Traes_2DS_1966D084E, Traes_5BL_903FF6CF5, Traes_5BL_1D5232649, Traes_3AS_F65BE266E, Traes_2DS_0F2500A60, Traes_7AL_E13883166, TRAES3BF059300020CFD_g, Traes_5DL_E46C0C9B8, Traes_5BL_53DF88DA6, TRAES3BF048800080CFD_g, Traes_6DL_7DF0CA833, TRAES3BF136800030CFD_g, Traes_2DS_1A728B7C8, Traes_1AL_7E05D3432, Traes_5BL_F6419E9D0, TRAES3BF074300070CFD_g, Traes_4BL_C1B7AC45F, Traes_4BL_2357EC0CA, Traes_7BL_E4FDF20B5, Traes_4DL_9C5DA79AF,
Traes_2AL_C4758D6A6, EPlTAEG00000003176, Traes_6AS_37008F637, Traes_6DL_B67849C3E, Traes_3DS_C0E4FC18F, TRAES3BF057900010CFD_g, Traes_5BL_8F67396AE, Traes_5BL_CB673B549, Traes_5DS_EC1DE283F, Traes_4DL_FBB37069E, EPlTAEG00000000054, Traes_2BL_CA9AD042B, Traes_5BL_5211DDA9A, Traes_3AL_8C940812D, TRAES3BF002300060CFD_g, Traes_1AL_58D4D9F00, Traes_5AL_48656183D, Traes_4AL_ABD465CB6, Traes_6DL_901793D6D, Traes_2BS_15246AEC8, Traes_5DS_3470B5005, Traes_3DS_5D10EC11F, Traes_6AS_2AA3C8CDE, EPlTAEG00000008283, Traes_5BS_8CD091294,
Traes_3DL_4E97DA160, Traes_5BL_DA1DD27FD, Traes_4DS_2A13108A6, Traes_7AL_CBD6BFB38, Traes_5BL_F44E89105, Traes_1BL_3217CC3F7, Traes_2BL_9DABE98FB, Traes_2AS_7306CFE12, TRAES3BF003200020CFD_g, Traes_4DL_527CC802F, Traes_3AL_09042FCEC, Traes_2AL_665C778FB, TRAES3BF002700030CFD_g, Traes_7BL_FDBCE182C, Traes_5BL_2DD37B747, TRAES3BF182600010CFD_g, Traes_7DL_3D60D40F5, TRAES3BF090300100CFD_g, Traes_4DL_DB557BEB0, Traes_7AS_61CBE720C, TRAES3BF019000020CFD_g, Traes_2AL_91A445609, Traes_6AS_27DE86D331, Traes_3AS_B0827A392, Traes_2AS_88D6A69DD,
Traes_2BL_22F3374AA, Traes_5BL_02584B832, Traes_6DL_18FD1D21F, Traes_1BL_9AFA4B870, Traes_2AL_BDB97A5BA, TRAES3BF036500020CFD_g, Traes_4BS_35F8C45F6, Traes_6DL_C7950F6D1, TRAES3BF116800020CFD_g, Traes_5DL_8C0B88AAC, Traes_7AS_33B69C96D, TRAES3BF053000010CFD_g, Traes_2AL_1B96BCBCA, Traes_2BL_2EEE6AEC4, EPlTAEG00000000678, TRAES3BF044000080CFD_g, Traes_4DS_98C24B3D0, Traes_2AL_20322A2CB, Traes_7BL_D0D116361, Traes_4AS_8F7EA01382, Traes_1BS_D86496196, Traes_5DL_078F2F803, Traes_4AL_A00EF17B2, Traes_2BL_264CE0C2E, EPlTAEG00000002476,
Traes_4BS_EF4F939D1, Traes_7DL_F2E695B64, Traes_2BS_29C388771, Traes_1DS_8A4EE4001, TRAES3BF035900050CFD_g, Traes_2BS_CB7949E42, Traes_4BL_CCF058D02, EPlTAEG00000005528, Traes_7AS_0BE651186, Traes_2AS_3C5CB1C2C, Traes_4AS_BAF81FFF7, Traes_6BL_4666DB059, Traes_6AL_E5C90EF9A, Traes_2DL_F4640A08C, Traes_1DS_01434AA43, TRAES3BF178800030CFD_g, Traes_2DL_65004C5E2, Traes_2DL_184AA7BB5, Traes_6DL_3CACA0BAE, Traes_1DS_939CD799B, TRAES3BF003800010CFD_g, Traes_2DS_F5C7BB2A5, Traes_6AL_188BA83C8, Traes_4DL_79F023AA6, Traes_2BS_A4743A152
